Organism: Saccharum spontaneum
Source: MapMan bin assignment (PLAZA 5.0)

Core components (27):
Sspon.08G0015570-1A, Sspon.01G0011390-4D, Sspon.07G0000670-1A, Sspon.01G0028990-2D, Sspon.01G0011390-2B, Sspon.03G0011500-2B, Sspon.04G0008480-4D, Sspon.07G0000670-3C, Sspon.01G0011390-3C, Sspon.08G0015570-1T, Sspon.02G0043870-2C, Sspon.03G0011500-3C, Sspon.07G0000670-4D, Sspon.03G0011500-4D, Sspon.03G0011500-1A, Sspon.07G0000670-2B, Sspon.01G0011390-1A, Sspon.01G0011390-2P, Sspon.07G0000670-1P, Sspon.01G0028990-1A, Sspon.01G0011390-1P, Sspon.04G0008480-3C, Sspon.04G0008480-1A, Sspon.08G0015570-2D, Sspon.03G0046360-1D,
Sspon.08G0015570-1P, Sspon.04G0008480-2B

Accessory assembly components (35):
Sspon.04G0022020-1B, Sspon.07G0002440-1A, Sspon.01G0000940-1A, Sspon.01G0005540-1A, Sspon.02G0049760-1C, Sspon.01G0039120-1P, Sspon.04G0017850-4D, Sspon.01G0001690-2B, Sspon.06G0000830-1A, Sspon.01G0027200-3D, Sspon.01G0039120-3D, Sspon.01G0039120-1B, Sspon.01G0027200-1A, Sspon.02G0049760-2D, Sspon.01G0000940-2C, Sspon.01G0001690-4D, Sspon.01G0014480-1A, Sspon.04G0017850-1A, Sspon.01G0014480-3D, Sspon.04G0017850-3C, Sspon.01G0005540-2B, Sspon.07G0002410-2B, Sspon.01G0031490-2D, Sspon.01G0001690-3C, Sspon.01G0039120-2C,
Sspon.01G0027200-2C, Sspon.01G0014480-2C, Sspon.06G0000830-1P, Sspon.04G0017850-2B, Sspon.01G0001690-1A, Sspon.01G0005540-3D, Sspon.04G0017850-1T, Sspon.06G0000830-3C, Sspon.01G0031500-1A, Sspon.01G0039120-2P

MapMan bin: Cellular respiration > oxidative phosphorylation > cytochrome c oxidase complex
Identifier: 2.4.5
Parent bin: Cellular respiration > oxidative phosphorylation
Child terms with annotated genes: Cellular respiration > oxidative phosphorylation > cytochrome c oxidase complex > core components (27); Cellular respiration > oxidative phosphorylation > cytochrome c oxidase complex > accessory assembly components (35)
